Pgriseofulvum (Penicillium-GEMs): phosphopantothenate biosynthesis I
Organism: Penicillium griseofulvum
3 reactions and 4 genes.
The model file names no subsystems; reactions are grouped by the subsystem or pathway that their identifiers have in BiGG, VMH, KEGG or MetaCyc, so a group may be only a fragment of its pathway.

reaction | equation | compartment | EC | gene rule | PMID
no name ENZRXN3O-91 | a 5,10-methylene-tetrahydrofolate + 3-methyl-2-oxobutanoate + H2O -> 2-dehydropantoate + a tetrahydrofolate | CCO-CYTOSOL | - | KXG48074.1 or KXG53516.1 | -
no name 2-DEHYDROPANTOATE-REDUCT-ENZRXN | NADPH + 2-dehydropantoate + H+ -> NADP+ + (R)-pantoate | CCO-CYTOSOL | - | KXG48485.1 | -
no name ENZRXN3O-1252 | ATP + beta-alanine + (R)-pantoate -> AMP + H+ + (R)-pantothenate + diphosphate | CCO-CYTOSOL | - | KXG47558.1 | -